A KEGG organism pathway
Organism: Cyprinus carpio (common carp) (Eukaryotes > Animals > Fishes > Cypriniformes)
Genes are placed on KEGG's reference pathway by orthology. The organism may not use every step.

[Reaction sequence 1]
1. Palmitoyl-CoA => trans-Hexadec-2-enoyl-CoA. Palmitoyl-CoA + FAD <=> trans-Hexadec-2-enoyl-CoA + FADH2 (R01279, EC 1.3.3.6, 1.3.8.7, 1.3.8.8, 1.3.8.9). Catalysed by acyl-CoA oxidase: acox3 (109067717), acox1 (109073412); acyl-CoA dehydrogenase: acadm (109049067), 109101178; long-chain-acyl-CoA dehydrogenase: acadl (109098000), 109108344; very long chain acyl-CoA dehydrogenase: 109073618, acadvl (109092601).
2. trans-Hexadec-2-enoyl-CoA <=> (S)-3-Hydroxyhexadecanoyl-CoA. (S)-3-Hydroxyhexadecanoyl-CoA <=> trans-Hexadec-2-enoyl-CoA + H2O (R04738, EC 4.2.1.17). Catalysed by enoyl-CoA hydratase: echs1 (109100825), 122147223; enoyl-CoA hydratase / 3-hydroxyacyl-CoA dehydrogenase / 3,2-trans-enoyl-CoA isomerase: ehhadh (109051520); enoyl-CoA hydratase / long-chain 3-hydroxyacyl-CoA dehydrogenase: 109061329, 109080567, 109113061, hadhaa (109113066).
3. (S)-3-Hydroxyhexadecanoyl-CoA <=> 3-Oxopalmitoyl-CoA. (S)-3-Hydroxyhexadecanoyl-CoA + NAD+ <=> 3-Oxopalmitoyl-CoA + NADH + H+ (R04737, EC 1.1.1.211, 1.1.1.35). Catalysed by 3-hydroxyacyl-CoA dehydrogenase: hadh (109046850); enoyl-CoA hydratase / 3-hydroxyacyl-CoA dehydrogenase / 3,2-trans-enoyl-CoA isomerase: ehhadh; enoyl-CoA hydratase / long-chain 3-hydroxyacyl-CoA dehydrogenase: 109061329, 109080567, 109113061, hadhaa.
4. 3-Oxopalmitoyl-CoA <=> Tetradecanoyl-CoA + Acetyl-CoA. Tetradecanoyl-CoA + Acetyl-CoA <=> CoA + 3-Oxopalmitoyl-CoA (R03991, EC 2.3.1.16). Catalysed by acetyl-CoA acyltransferase 2: acaa2 (109103995); acetyl-CoA acyltransferase: 109113064, 109113070; acetyl-CoA acyltransferase 1: 109079266.
5. Tetradecanoyl-CoA => trans-Tetradec-2-enoyl-CoA. Tetradecanoyl-CoA + FAD <=> trans-Tetradec-2-enoyl-CoA + FADH2 (R03990, EC 1.3.3.6, 1.3.8.7, 1.3.8.8, 1.3.8.9). Catalysed by acyl-CoA oxidase: acox3, acox1; acyl-CoA dehydrogenase: acadm, 109101178; long-chain-acyl-CoA dehydrogenase: acadl, 109108344; very long chain acyl-CoA dehydrogenase: 109073618, acadvl.
6. trans-Tetradec-2-enoyl-CoA <=> (S)-3-Hydroxytetradecanoyl-CoA. (S)-3-Hydroxytetradecanoyl-CoA <=> trans-Tetradec-2-enoyl-CoA + H2O (R04740, EC 4.2.1.17). Catalysed by enoyl-CoA hydratase: echs1, 122147223; enoyl-CoA hydratase / 3-hydroxyacyl-CoA dehydrogenase / 3,2-trans-enoyl-CoA isomerase: ehhadh; enoyl-CoA hydratase / long-chain 3-hydroxyacyl-CoA dehydrogenase: 109061329, 109080567, 109113061, hadhaa.
7. (S)-3-Hydroxytetradecanoyl-CoA <=> 3-Oxotetradecanoyl-CoA. (S)-3-Hydroxytetradecanoyl-CoA + NAD+ <=> 3-Oxotetradecanoyl-CoA + NADH (R04739, EC 1.1.1.211, 1.1.1.35). Catalysed by 3-hydroxyacyl-CoA dehydrogenase: hadh; enoyl-CoA hydratase / 3-hydroxyacyl-CoA dehydrogenase / 3,2-trans-enoyl-CoA isomerase: ehhadh; enoyl-CoA hydratase / long-chain 3-hydroxyacyl-CoA dehydrogenase: 109061329, 109080567, 109113061, hadhaa.
8. 3-Oxotetradecanoyl-CoA <=> Lauroyl-CoA + Acetyl-CoA. Lauroyl-CoA + Acetyl-CoA <=> CoA + 3-Oxotetradecanoyl-CoA (R03858, EC 2.3.1.16). Catalysed by acetyl-CoA acyltransferase 2: acaa2; acetyl-CoA acyltransferase: 109113064, 109113070; acetyl-CoA acyltransferase 1: 109079266.
9. Lauroyl-CoA => 2-trans-Dodecenoyl-CoA. Lauroyl-CoA + FAD <=> 2-trans-Dodecenoyl-CoA + FADH2 (R03857, EC 1.3.3.6, 1.3.8.7, 1.3.8.8). Catalysed by acyl-CoA oxidase: acox3, acox1; acyl-CoA dehydrogenase: acadm, 109101178; long-chain-acyl-CoA dehydrogenase: acadl, 109108344.
10. 2-trans-Dodecenoyl-CoA <=> (S)-3-Hydroxydodecanoyl-CoA. (S)-3-Hydroxydodecanoyl-CoA <=> 2-trans-Dodecenoyl-CoA + H2O (R04170, EC 4.2.1.17). Catalysed by enoyl-CoA hydratase: echs1, 122147223; enoyl-CoA hydratase / 3-hydroxyacyl-CoA dehydrogenase / 3,2-trans-enoyl-CoA isomerase: ehhadh; enoyl-CoA hydratase / long-chain 3-hydroxyacyl-CoA dehydrogenase: 109061329, 109080567, 109113061, hadhaa.
11. (S)-3-Hydroxydodecanoyl-CoA <=> 3-Oxododecanoyl-CoA. (S)-3-Hydroxydodecanoyl-CoA + NAD+ <=> 3-Oxododecanoyl-CoA + NADH + H+ (R04741, EC 1.1.1.211, 1.1.1.35). Catalysed by 3-hydroxyacyl-CoA dehydrogenase: hadh; enoyl-CoA hydratase / 3-hydroxyacyl-CoA dehydrogenase / 3,2-trans-enoyl-CoA isomerase: ehhadh; enoyl-CoA hydratase / long-chain 3-hydroxyacyl-CoA dehydrogenase: 109061329, 109080567, 109113061, hadhaa.
12. 3-Oxododecanoyl-CoA <=> Decanoyl-CoA + Acetyl-CoA. Decanoyl-CoA + Acetyl-CoA <=> CoA + 3-Oxododecanoyl-CoA (R04742, EC 2.3.1.16). Catalysed by acetyl-CoA acyltransferase 2: acaa2; acetyl-CoA acyltransferase: 109113064, 109113070; acetyl-CoA acyltransferase 1: 109079266.
13. Decanoyl-CoA => trans-Dec-2-enoyl-CoA. Decanoyl-CoA + FAD <=> trans-Dec-2-enoyl-CoA + FADH2 (R04754, EC 1.3.3.6, 1.3.8.7, 1.3.8.8). Catalysed by acyl-CoA oxidase: acox3, acox1; acyl-CoA dehydrogenase: acadm, 109101178; long-chain-acyl-CoA dehydrogenase: acadl, 109108344.
14. trans-Dec-2-enoyl-CoA <=> (S)-Hydroxydecanoyl-CoA. (S)-Hydroxydecanoyl-CoA <=> trans-Dec-2-enoyl-CoA + H2O (R04744, EC 4.2.1.17). Catalysed by enoyl-CoA hydratase: echs1, 122147223; enoyl-CoA hydratase / 3-hydroxyacyl-CoA dehydrogenase / 3,2-trans-enoyl-CoA isomerase: ehhadh; enoyl-CoA hydratase / long-chain 3-hydroxyacyl-CoA dehydrogenase: 109061329, 109080567, 109113061, hadhaa.
15. (S)-Hydroxydecanoyl-CoA <=> 3-Oxodecanoyl-CoA. (S)-Hydroxydecanoyl-CoA + NAD+ <=> 3-Oxodecanoyl-CoA + NADH + H+ (R04743, EC 1.1.1.211, 1.1.1.35). Catalysed by 3-hydroxyacyl-CoA dehydrogenase: hadh; enoyl-CoA hydratase / 3-hydroxyacyl-CoA dehydrogenase / 3,2-trans-enoyl-CoA isomerase: ehhadh; enoyl-CoA hydratase / long-chain 3-hydroxyacyl-CoA dehydrogenase: 109061329, 109080567, 109113061, hadhaa.
16. 3-Oxodecanoyl-CoA <=> Octanoyl-CoA + Acetyl-CoA. Octanoyl-CoA + Acetyl-CoA <=> CoA + 3-Oxodecanoyl-CoA (R03778, EC 2.3.1.16). Catalysed by acetyl-CoA acyltransferase 2: acaa2; acetyl-CoA acyltransferase: 109113064, 109113070; acetyl-CoA acyltransferase 1: 109079266.
17. Octanoyl-CoA => trans-Oct-2-enoyl-CoA. Octanoyl-CoA + FAD <=> trans-Oct-2-enoyl-CoA + FADH2 (R03777, EC 1.3.3.6, 1.3.8.7, 1.3.8.8). Catalysed by acyl-CoA oxidase: acox3, acox1; acyl-CoA dehydrogenase: acadm, 109101178; long-chain-acyl-CoA dehydrogenase: acadl, 109108344.
18. trans-Oct-2-enoyl-CoA <=> (S)-3-Hydroxyoctanoyl-CoA. (S)-3-Hydroxyoctanoyl-CoA <=> trans-Oct-2-enoyl-CoA + H2O (R04746, EC 4.2.1.17). Catalysed by enoyl-CoA hydratase: echs1, 122147223; enoyl-CoA hydratase / 3-hydroxyacyl-CoA dehydrogenase / 3,2-trans-enoyl-CoA isomerase: ehhadh; enoyl-CoA hydratase / long-chain 3-hydroxyacyl-CoA dehydrogenase: 109061329, 109080567, 109113061, hadhaa.
19. (S)-3-Hydroxyoctanoyl-CoA <=> 3-Oxooctanoyl-CoA. (S)-3-Hydroxyoctanoyl-CoA + NAD+ <=> 3-Oxooctanoyl-CoA + NADH + H+ (R04745, EC 1.1.1.211, 1.1.1.35). Catalysed by 3-hydroxyacyl-CoA dehydrogenase: hadh; enoyl-CoA hydratase / 3-hydroxyacyl-CoA dehydrogenase / 3,2-trans-enoyl-CoA isomerase: ehhadh; enoyl-CoA hydratase / long-chain 3-hydroxyacyl-CoA dehydrogenase: 109061329, 109080567, 109113061, hadhaa.
20. 3-Oxooctanoyl-CoA <=> Hexanoyl-CoA + Acetyl-CoA. Hexanoyl-CoA + Acetyl-CoA <=> CoA + 3-Oxooctanoyl-CoA (R04747, EC 2.3.1.16). Catalysed by acetyl-CoA acyltransferase 2: acaa2; acetyl-CoA acyltransferase: 109113064, 109113070; acetyl-CoA acyltransferase 1: 109079266.
21. Hexanoyl-CoA => trans-Hex-2-enoyl-CoA. Hexanoyl-CoA + FAD <=> trans-Hex-2-enoyl-CoA + FADH2 (R04751, EC 1.3.3.6, 1.3.8.1, 1.3.8.5, 1.3.8.7, 1.3.8.8). Catalysed by acyl-CoA oxidase: acox3, acox1; butyryl-CoA dehydrogenase: acads (109098180), 122146482; acyl-CoA dehydrogenase: acadm, 109101178; long-chain-acyl-CoA dehydrogenase: acadl, 109108344; short-chain 2-methylacyl-CoA dehydrogenase: acadsb (122147082).
22. trans-Hex-2-enoyl-CoA <=> (S)-Hydroxyhexanoyl-CoA. (S)-Hydroxyhexanoyl-CoA <=> trans-Hex-2-enoyl-CoA + H2O (R04749, EC 4.2.1.17). Catalysed by enoyl-CoA hydratase: echs1, 122147223; enoyl-CoA hydratase / 3-hydroxyacyl-CoA dehydrogenase / 3,2-trans-enoyl-CoA isomerase: ehhadh; enoyl-CoA hydratase / long-chain 3-hydroxyacyl-CoA dehydrogenase: 109061329, 109080567, 109113061, hadhaa.
23. (S)-Hydroxyhexanoyl-CoA <=> 3-Oxohexanoyl-CoA. (S)-Hydroxyhexanoyl-CoA + NAD+ <=> 3-Oxohexanoyl-CoA + NADH + H+ (R04748, EC 1.1.1.211, 1.1.1.35). Catalysed by 3-hydroxyacyl-CoA dehydrogenase: hadh; enoyl-CoA hydratase / 3-hydroxyacyl-CoA dehydrogenase / 3,2-trans-enoyl-CoA isomerase: ehhadh; enoyl-CoA hydratase / long-chain 3-hydroxyacyl-CoA dehydrogenase: 109061329, 109080567, 109113061, hadhaa.
24. 3-Oxohexanoyl-CoA <=> Butanoyl-CoA + Acetyl-CoA. Acetyl-CoA + Butanoyl-CoA <=> CoA + 3-Oxohexanoyl-CoA (R01177, EC 2.3.1.16, 2.3.1.9). Catalysed by acetyl-CoA C-acetyltransferase: 122138745, acat1 (122138747), acat2 (122140993), 122148990; acetyl-CoA acyltransferase 2: acaa2; acetyl-CoA acyltransferase: 109113064, 109113070; acetyl-CoA acyltransferase 1: 109079266.
25. Butanoyl-CoA => Crotonoyl-CoA. Butanoyl-CoA + FAD <=> FADH2 + Crotonoyl-CoA (R01175, EC 1.3.3.6, 1.3.8.1, 1.3.8.7). Catalysed by acyl-CoA oxidase: acox3, acox1; butyryl-CoA dehydrogenase: acads, 122146482; acyl-CoA dehydrogenase: acadm, 109101178; short-chain 2-methylacyl-CoA dehydrogenase: acadsb.
26. Crotonoyl-CoA <=> (S)-3-Hydroxybutanoyl-CoA. (S)-3-Hydroxybutanoyl-CoA <=> Crotonoyl-CoA + H2O (R03026, EC 4.2.1.17). Catalysed by enoyl-CoA hydratase: echs1, 122147223; enoyl-CoA hydratase / 3-hydroxyacyl-CoA dehydrogenase / 3,2-trans-enoyl-CoA isomerase: ehhadh; enoyl-CoA hydratase / long-chain 3-hydroxyacyl-CoA dehydrogenase: 109061329, 109080567, 109113061, hadhaa.
27. (S)-3-Hydroxybutanoyl-CoA <=> Acetoacetyl-CoA. (S)-3-Hydroxybutanoyl-CoA + NAD+ <=> Acetoacetyl-CoA + NADH + H+ (R01975, EC 1.1.1.35). Catalysed by 3-hydroxyacyl-CoA dehydrogenase: hadh; enoyl-CoA hydratase / 3-hydroxyacyl-CoA dehydrogenase / 3,2-trans-enoyl-CoA isomerase: ehhadh.
28. Acetoacetyl-CoA <=> Acetyl-CoA. 2 Acetyl-CoA <=> CoA + Acetoacetyl-CoA (R00238, EC 2.3.1.16, 2.3.1.9). Catalysed by acetyl-CoA C-acetyltransferase: 122138745, acat1, acat2, 122148990; acetyl-CoA acyltransferase 2: acaa2; acetyl-CoA acyltransferase: 109113064, 109113070; acetyl-CoA acyltransferase 1: 109079266.

[Further reactions]
Hexadecanoic acid <=> Palmitoyl-CoA. ATP + Hexadecanoic acid + CoA <=> AMP + Palmitoyl-CoA + Diphosphate (R01280, EC 6.2.1.3). Catalysed by long-chain-fatty-acid---CoA ligase: 109045568, 109055516, 109076916, 109078244, 109080628, 109081151, acsl1b (109081291), 109084599, 109087519, acsl1 (109091432), 109098962, acsl5 (109099956), acsl4a (109102643), 109106443, 109107411, 109108891, acsl1a (109112619); long-chain-fatty-acid---CoA ligase: 109051267, 109073531, 109081524, 109087838, acsbg2 (109094928), 122138193.
L-Palmitoylcarnitine => Palmitoyl-CoA. Palmitoyl-CoA + L-Carnitine <=> CoA + L-Palmitoylcarnitine (R01923, EC 2.3.1.21). Catalysed by carnitine O-palmitoyltransferase 1, liver isoform: 109051144, 109051291, cpt1a2b (109058768), 109065872, 109085240, 109087070, 109107990, 109108895, cpt1b (109108902); carnitine O-palmitoyltransferase 2: cpt2 (109105328).
Glutaryl-CoA => Crotonoyl-CoA. Glutaryl-CoA + FAD <=> FADH2 + Crotonoyl-CoA + CO2 (R02487, EC 1.3.8.6). Catalysed by glutaryl-CoA dehydrogenase: gcdhb (109047444), 109091992, 109092274.
cis,cis-3,6-Dodecadienoyl-CoA <=> trans,cis-Lauro-2,6-dienoyl-CoA (R04756, EC 5.3.3.8). Catalysed by enoyl-CoA hydratase / 3-hydroxyacyl-CoA dehydrogenase / 3,2-trans-enoyl-CoA isomerase: ehhadh; Delta3-Delta2-enoyl-CoA isomerase: eci1 (109054587); Delta3-Delta2-enoyl-CoA isomerase: 109048897, eci2 (109079613).
Primary alcohol <=> Aldehyde. Primary alcohol + NAD+ <=> Aldehyde + NADH + H+ (R00623, EC 1.1.1.1). Catalysed by S-(hydroxymethyl)glutathione dehydrogenase / alcohol dehydrogenase: 109086472, zgc:77938 (109089851), adh5 (109098299), 109100515, 109100516, 109100517.
Aldehyde <=> Fatty acid. Aldehyde + NAD+ + H2O <=> Fatty acid + NADH + H+ (R00631, EC 1.2.1.3). Catalysed by aldehyde dehydrogenase (NAD+): aldh16a1 (109054904), 109054941, 109074157, 109083225, 109083231, aldh3a1 (109103352), aldh3a2a (109103623); aldehyde dehydrogenase family 9 member A1: aldh9a1a.1 (109061928), aldh9a1b (109093818); aldehyde dehydrogenase family 7 member A1: aldh7a1 (109097311).
Fatty acid => omega-Hydroxy fatty acid. Fatty acid + Oxygen + [Reduced NADPH---hemoprotein reductase] <=> omega-Hydroxy fatty acid + [Oxidized NADPH---hemoprotein reductase] + H2O (R01348, EC 1.14.14.80). Catalysed by long-chain fatty acid omega-monooxygenase: cyp2u1 (109046447).

[Compounds on the reference map, across all species]
CoA; Acetyl-CoA; Aldehyde; Butanoyl-CoA; Palmitoyl-CoA; Fatty acid; Primary alcohol; Acyl-carrier protein; Hexadecanoic acid; Acetoacetyl-CoA; Reduced rubredoxin; Oxidized rubredoxin; Glutarate; Hexadecanal; Glutaryl-CoA; Long-chain fatty acid; 1-Hexadecanol; Crotonoyl-CoA; (S)-3-Hydroxybutanoyl-CoA; Alkane; Lauroyl-CoA; Octanoyl-CoA; Tetradecanoyl-CoA; L-Palmitoylcarnitine; 2-trans-Dodecenoyl-CoA; omega-Hydroxy fatty acid; (R)-3-Hydroxybutanoyl-CoA; alpha-Hydroxy fatty acid; (S)-3-Hydroxyhexadecanoyl-CoA; 3-Oxopalmitoyl-CoA; (S)-3-Hydroxytetradecanoyl-CoA; 3-Oxotetradecanoyl-CoA; (S)-3-Hydroxydodecanoyl-CoA; 3-Oxododecanoyl-CoA; (S)-Hydroxydecanoyl-CoA; 3-Oxodecanoyl-CoA; (S)-3-Hydroxyoctanoyl-CoA; 3-Oxooctanoyl-CoA; (S)-Hydroxyhexanoyl-CoA; 3-Oxohexanoyl-CoA; Hexanoyl-CoA; trans-Hex-2-enoyl-CoA; trans-Hexadec-2-enoyl-CoA; trans-Tetradec-2-enoyl-CoA; Decanoyl-CoA; trans-Dec-2-enoyl-CoA; trans-Oct-2-enoyl-CoA; trans,cis-Lauro-2,6-dienoyl-CoA; cis,cis-3,6-Dodecadienoyl-CoA; Long-chain acyl-[acyl-carrier protein]

Name of this pathway: Fatty acid degradation - Cyprinus carpio (common carp)
KEGG pathway ccar00071
Class: Metabolism > Lipid metabolism

[Modules complete in this genome]
beta-Oxidation, acyl-CoA synthesis (M00086)
beta-Oxidation (M00087)

[Related pathways]
Citrate cycle (TCA cycle); Fatty acid biosynthesis; Fatty acid elongation; Glycerolipid metabolism; Glyoxylate and dicarboxylate metabolism; Butanoate metabolism
